One subsystem of AGORA2 Propionibacterium avidum ATCC 25577, a genome-scale metabolic model of Propionibacterium avidum ATCC 25577, version 2.01: 21 reactions and 25 genes.
Reactions are grouped by the subsystem they have in other AGORA2 strains.

reaction | equation | compartment | EC | gene rule | PMID
aconitase (half-reaction A, Citrate hydro-lyase) | Citrate <=> cis-Aconitate + Water | cytoplasm | 4.2.1.3 | (WP_004811474.1 or HMPREF9153_RS09165) and unknown gene | -
aconitase (half-reaction B, Isocitrate hydro-lyase) | cis-Aconitate + Water <=> Isocitrate | cytoplasm | 4.2.1.3 | (WP_004811474.1 or HMPREF9153_RS09165) and unknown gene | -
Isocitrate Dehydrogenase (NADP) | Isocitrate + Nicotinamide adenine dinucleotide phosphate => 2-Oxoglutarate + Carbon dioxide + Nicotinamide adenine dinucleotide phosphate - reduced | cytoplasm | 1.1.1.42 | 997355.3.343_10.peg or 997355.3.343_10.peg | -
2-oxoglutarate synthase (rev) | Carbon dioxide + Reduced ferredoxin + Succinyl-CoA <=> 2-Oxoglutarate + Coenzyme A + Oxidized ferredoxin + proton | cytoplasm | 1.2.7.3 | 997355.3.522_14.peg or 997355.3.523_15.peg | -
2-oxoglutarate dehydrogenase | 2-Oxoglutarate + proton + Thiamine diphosphate => 3-Carboxy-1-hydroxypropyl-ThPP + Carbon dioxide | cytoplasm | 1.2.4.2 | 997355.3.1661_12_11.peg or 997355.3.1661_12_11.peg | -
3-Carboxy-1-hydroxypropyl-ThPP:lipoamide | 3-Carboxy-1-hydroxypropyl-ThPP + lipoamide <=> S-Succinyldihydrolipoamide + Thiamine diphosphate | cytoplasm | 1.2.4.2 | 997355.3.1661_12_11.peg or 997355.3.1661_12_11.peg | -
Oxaloacetate synthase, irreversible | Citrate + Coenzyme A + proton => Acetyl-CoA + Water + Oxaloacetate | cytoplasm | - | 997355.3.21.peg or 997355.3.952.peg | -
Malate Dehydrogenase | L-malate + Nicotinamide adenine dinucleotide <=> proton + Nicotinamide adenine dinucleotide - reduced + Oxaloacetate | cytoplasm | 1.1.1.299, 1.1.1.37 | 997355.3.345_38.peg | -
ITP oxaloacetate carboxy lyase adding ITP phosphoenolpyruvate forming | ITP(3-) + Oxaloacetate <=> Carbon dioxide + IDP(3-) + Phosphoenolpyruvate | cytoplasm | - | HMPREF9153_RS08520 | -
phosphoenolpyruvate carboxykinase | ATP + Oxaloacetate <=> ADP + Carbon dioxide + Phosphoenolpyruvate | cytoplasm | 4.1.1.49 | - | -
succinate dehyrdogenase | Flavin adenine dinucleotide reduced + Ubiquinone-8 <=> Flavin adenine dinucleotide oxidized + Ubiquinol-8 | cytoplasm | 1.3.99.1 | (HMPREF9153_RS09750 or HMPREF9153_RS00175) and (HMPREF9153_RS00170 or HMPREF9153_RS09745) | -
fumarate reductase | Fumarate + Menaquinol 8 => Menaquinone 8 + Succinate | cytoplasm | 1.3.99.1 | 997355.3.1986_23.peg or 997355.3.1987_22.peg or 997355.3.34_23.peg or 997355.3.35_22.peg | -
succinate dehydrogenase (irreversible) (menaquinone8) | Menaquinone 8 + Succinate => Fumarate + Menaquinol 8 | cytoplasm | - | 997355.3.1988_30.peg or 997355.3.36_30.peg | -
fumarate reductase | 2-Demethylmenaquinol 8 + Fumarate => 2-Demethylmenaquinone 8 + Succinate | cytoplasm | 1.3.99.1 | 997355.3.1986_23.peg or 997355.3.1987_22.peg or 997355.3.34_23.peg or 997355.3.35_22.peg | -
succinate dehydrogenase | Flavin adenine dinucleotide oxidized + Succinate <=> Flavin adenine dinucleotide reduced + Fumarate | cytoplasm | 1.3.5.2 | - | -
fumarate reductase | Fumarate + Ubiquinol-8 => Ubiquinone-8 + Succinate | cytoplasm | 1.3.99.1 | - | -
succinate dehydrogenase (irreversible) | Ubiquinone-8 + Succinate => Fumarate + Ubiquinol-8 | cytoplasm | 1.3.5.2 | 997355.3.1988_30.peg or 997355.3.36_30.peg | -
Fumarase | Fumarate + Water <=> L-malate | cytoplasm | 4.2.1.2 | 997355.3.969_36.peg | -
malic enzyme (NAD) | L-malate + Nicotinamide adenine dinucleotide => Carbon dioxide + Nicotinamide adenine dinucleotide - reduced + Pyruvate | cytoplasm | 1.1.1.38 | HMPREF9153_RS10020 or HMPREF9153_RS06605 | -
succinyl-CoA synthetase (ADP-forming) | ATP + Coenzyme A + Succinate <=> ADP + hydrogenphosphate + Succinyl-CoA | cytoplasm | 6.2.1.5 | 997355.3.359_20.peg or 997355.3.360_21.peg | -
succinyl-CoA:enzyme N6-(dihydrolipoyl)lysine S-succinyltransferase, irreversible | dihydrolipoamide + Succinyl-CoA => S-Succinyldihydrolipoamide + Coenzyme A | cytoplasm | - | 997355.3.1661_12_11.peg or 997355.3.1661_12_11.peg | -

Subsystem: Citric acid cycle